Cellular respiration > glycolysis > methylglyoxal degradation > lactoyl-glutathione lyase (GLX1)
Chenopodium quinoa, MapMan bin assignment (PLAZA 5.0)

Identifier: 2.1.2.1
Parent bin: Cellular respiration > glycolysis > methylglyoxal degradation

Genes assigned to this bin (11):
LOC110730918, LOC110731323, LOC110703040, AUR62014938, AUR62012719, AUR62021447, AUR62010935, LOC110693342, AUR62029205, LOC110705588, LOC110711409
